7,8-dihydroneopterin triphosphate biosynthesis in Candidatus Fokinia solitaria

Class: Cofactor biosynthesis. Proteins placed by automatic annotation (unreviewed entries).

Sub-pathway: 7,8-dihydroneopterin triphosphate from GTP
Step 1 of 1: GTP cyclohydrolase I (EC 3.5.4.16). Genes: folE (Fsol_00475, A0A2U8BSE7)
  GTP + H2O = 7,8-dihydroneopterin 3'-triphosphate + formate + H(+) [RHEA:17473]
